A KEGG organism pathway
Organism: Butyricimonas faecalis (Prokaryotes > Bacteria > Bacteroidota > Butyricimonas)
Derived from the reference map by orthology, which does not show that the pathway is active here.

[Genes]
* nth (D8S85_03700): endonuclease III [K10773; EC 3.2.2.-, 4.2.99.18]
* D8S85_10730: uracil-DNA glycosylase [K03648; EC 3.2.2.27]
* mutY (D8S85_08220): A/G-specific adenine glycosylase [K03575; EC 3.2.2.31]
* D8S85_10190: hypothetical protein [K03575; EC 3.2.2.31]
* D8S85_19065: DNA-3-methyladenine glycosylase 2 family protein [K01247; EC 3.2.2.21]
* tag (D8S85_21180): DNA-3-methyladenine glycosylase I [K01246; EC 3.2.2.20]
* D8S85_04790: deoxyribonuclease IV [K01151; EC 3.1.21.2]
* recJ (D8S85_18965): single-stranded-DNA-specific exonuclease RecJ [K07462; EC 3.1.-.-]
* ligA (D8S85_07395): NAD-dependent DNA ligase LigA [K01972; EC 6.5.1.2]

Name of this pathway: Base excision repair - Butyricimonas faecalis
KEGG pathway buy03410
Class: Genetic Information Processing > Replication and repair
